Pathway: mRNA surveillance pathway - Hydra vulgaris (swiftwater hydra)
KEGG pathway hmg03015
Organism: Hydra vulgaris (swiftwater hydra) (Eukaryotes > Animals > other Eumetazoa > Cnidarians)
The steps and any description are KEGG's general ones. This genome's genes are matched to them by orthology.
Class: Genetic Information Processing > Translation

The mRNA surveillance pathway is a quality control mechanism that detects and degrades abnormal mRNAs. These pathways include nonsense-mediated mRNA decay (NMD), nonstop mRNA decay (NSD), and no-go decay (NGD). NMD is a mechanism that eliminates mRNAs containing premature translation-termination codons (PTCs). In vertebrates, PTCs trigger efficient NMD when located upstream of an exon junction complex (EJC). Upf3, together with Upf1 and Upf2, may signal the presence of the PTC to the 5'end of the transcript, resulting in decapping and rapid exonucleolytic digestion of the mRNA. In the NSD pathway, which targets mRNAs lacking termination codons, the ribosome is believed to translate through the 3' untranslated region and stall at the end of the poly(A) tail. NSD involves an eRF3-like protein, Ski7p, which is hypothesized to bind the empty A site of the ribosome and recruit the exosome to degrade the mRNA from the 3' end. NGD targets mRNAs with stalls in translation elongation for endonucleolytic cleavage in a process involving the Dom34 and Hbs1 proteins.

Interactions and regulation (reference wiring, genes placed by orthology):
LOC101235711 binds LOC100203423/LOC100214121 and LOC100203524.
LOC100197448 binds LOC100198333.
The complex of LOC100214115 + LOC100212355 + LOC100197697 + LOC100199171 + LOC100212706 binds the complex of LOC100212561 + LOC100206133 + LOC100197630/LOC100198416/LOC100209657 + LOC100214296.
LOC100214173 binds LOC100214426.
LOC100201752 binds the complex of LOC100212454 + LOC100208892 + LOC100201067.
LOC100200147 group (LOC100200147, LOC100213955, LOC101237004, LOC101238546) binds LOC100205111.
LOC100200827 binds the complex of LOC100203524 + LOC100197170 + LOC100202729.
The complex of LOC100203524 + LOC100197170 + LOC100202729 binds LOC100199809.
LOC100199809 binds LOC100205111.
LOC100210457 binds LOC100201603 group (LOC100201603, LOC100215656, LOC100207863, LOC100199816, LOC100211564, LOC100203028, LOC101235093) and LOC100203085.
LOC100210457 activates LOC100203524 by phosphorylation and binding.
LOC100203085 binds LOC100205917 and LOC100203524.
LOC100205917 binds LOC100203524.
LOC100201603 group binds LOC100205917 and LOC101239826.
LOC101239826 binds LOC100203524.
LOC100199481 binds LOC100202053.

Genes:
LOC101235711 (101235711): nuclear cap-binding protein subunit 1 isoform X1 [K12882]
LOC100203423 (100203423): nuclear cap-binding protein subunit 2 [K12883]
LOC100214121 (100214121): nuclear cap-binding protein subunit 2 [K12883]
LOC100202729 (100202729): regulator of nonsense transcripts 3B isoform X1 [K14328]
LOC100208534 (100208534): RNA-binding protein 8A isoform X1 [K12876]
LOC100215270 (100215270): protein mago nashi homolog 2 isoform X1 [K12877]
LOC100197176 (100197176): eukaryotic initiation factor 4A-III isoform X1 [K13025; EC 5.6.2.7]
LOC100211162 (100211162): histone deacetylase complex subunit SAP18 isoform X1 [K14324]
LOC100207301 (100207301): pinin isoform X1 [K13114]
LOC100214307 (100214307): RNA-binding protein with serine-rich domain 1-A isoform X1 [K14325]
LOC100201462 (100201462): THO complex subunit 4 isoform X1 [K12881]
LOC100199065 (100199065): ATP-dependent RNA helicase DDX19A isoform X1 [K18655; EC 5.6.2.7]
LOC100215401 (100215401): mRNA export factor GLE1 isoform X1 [K18723]
LOC100214173 (100214173): nuclear RNA export factor 1 [K14284]
LOC100214426 (100214426): NTF2-related export protein 2 [K14285]
LOC100198798 (100198798): spliceosome RNA helicase DDX39B [K12812; EC 5.6.2.7]
LOC100207683 (100207683): partner of Y14 and mago [K14294]
LOC100211742 (100211742): serine/arginine repetitive matrix protein 1 isoform X1 [K13171]
LOC100205625 (100205625): mRNA-capping enzyme isoform X1 [K13917; EC 2.7.7.50, 3.6.1.74]
LOC100212538 (100212538): mRNA cap guanine-N7 methyltransferase isoform X1 [K00565; EC 2.1.1.56]
LOC100197414 (100197414): RNA-binding protein cabeza isoform X1 [K13098]
LOC100214458 (100214458): TAR DNA-binding protein 43 [K23600]
LOC100202412 (100202412): polyadenylate-binding protein 2-B [K14396]
LOC100204734 (100204734): cleavage and polyadenylation specificity factor subunit 5 [K14397]
LOC100202752 (100202752): poly(A) polymerase type 3 isoform X1 [K14376; EC 2.7.7.19]
LOC101235151 (101235151): poly(A) polymerase type 3 isoform X1 [K14376; EC 2.7.7.19]
LOC100197448 (100197448): protein CLP1 homolog isoform X1 [K14399; EC 2.7.1.78]
LOC100198333 (100198333): uncharacterized protein LOC100198333 isoform X1 [K14400]
LOC100199171 (100199171): cleavage and polyadenylation specificity factor subunit 1 isoform X1 [K14401]
LOC100197697 (100197697): cleavage and polyadenylation specificity factor subunit 2 isoform X1 [K14402]
LOC100212355 (100212355): cleavage and polyadenylation specificity factor subunit 3 isoform X1 [K14403; EC 3.1.27.-]
LOC100212706 (100212706): cleavage and polyadenylation specificity factor subunit 4 isoform X1 [K14404]
LOC100214115 (100214115): pre-mRNA 3'-end-processing factor FIP1 isoform X1 [K14405]
LOC100212561 (100212561): pre-mRNA 3' end processing protein WDR33 [K15542]
LOC100206133 (100206133): WD repeat-containing protein 82 isoform X1 [K14962]
LOC100197630 (100197630): serine/threonine-protein phosphatase PP1-beta catalytic subunit [K06269; EC 3.1.3.16]
LOC100198416 (100198416): serine/threonine-protein phosphatase alpha-2 isoform [K06269; EC 3.1.3.16]
LOC100209657 (100209657): uncharacterized protein LOC100209657 isoform X1 [K06269; EC 3.1.3.16]
LOC100214296 (100214296): RNA polymerase II subunit A C-terminal domain phosphatase SSU72 [K15544; EC 3.1.3.16]
LOC100212454 (100212454): cleavage stimulation factor subunit 1 isoform X1 [K14406]
LOC100208892 (100208892): cleavage stimulation factor subunit 2 isoform X1 [K14407]
LOC100201067 (100201067): cleavage stimulation factor subunit 3 isoform X1 [K14408]
LOC100201752 (100201752): symplekin isoform X1 [K06100]
LOC100200147 (100200147): RNA-binding protein Musashi homolog 2 isoform X1 [K14411]
LOC100213955 (100213955): uncharacterized protein LOC100213955 [K14411]
LOC101237004 (101237004): RNA-binding protein Musashi homolog 1 isoform X1 [K14411]
LOC101238546 (101238546): RNA-binding protein Musashi homolog 2 isoform X1 [K14411]
LOC100205111 (100205111): polyadenylate-binding protein 4-like [K13126]
LOC100200827 (100200827): eukaryotic peptide chain release factor subunit 1 isoform X1 [K03265]
LOC100199809 (100199809): eukaryotic peptide chain release factor GTP-binding subunit ERF3A isoform X1 [K03267]
LOC100203524 (100203524): regulator of nonsense transcripts 1 isoform X1 [K14326; EC 5.6.2.5, 5.6.2.3]
LOC100197170 (100197170): regulator of nonsense transcripts 2 isoform X1 [K14327]
LOC100210457 (100210457): serine/threonine-protein kinase SMG1 isoform X1 [K08873; EC 2.7.11.1]
LOC100203085 (100203085): nonsense-mediated mRNA decay factor SMG7 isoform X1 [K14409]
LOC100205917 (100205917): nonsense-mediated mRNA decay factor SMG5 isoform X1 [K11125]
LOC101239826 (101239826): telomerase-binding protein EST1A isoform X1 [K11124; EC 3.1.-.-]
LOC100201603 (100201603): serine/threonine-protein phosphatase 2A catalytic subunit beta isoform [K04382; EC 3.1.3.16]
LOC100215656 (100215656): serine/threonine-protein phosphatase 2A 65 kDa regulatory subunit A alpha isoform [K03456]
LOC100207863 (100207863): serine/threonine-protein phosphatase 2A 55 kDa regulatory subunit B alpha isoform isoform X1 [K04354]
LOC100199816 (100199816): serine/threonine-protein phosphatase 2A regulatory subunit B'' subunit gamma isoform X1 [K11583]
LOC100211564 (100211564): serine/threonine-protein phosphatase 2A regulatory subunit B'' subunit beta isoform X1 [K11583]
LOC100203028 (100203028): serine/threonine-protein phosphatase 2A 56 kDa regulatory subunit epsilon isoform isoform X1 [K11584]
LOC101235093 (101235093): serine/threonine-protein phosphatase 2A 56 kDa regulatory subunit gamma isoform isoform X1 [K11584]
LOC100199481 (100199481): HBS1-like protein isoform X1 [K14416]
LOC100202053 (100202053): protein pelota isoform X1 [K06965]
